AMP biosynthesis via salvage pathway in Phaeobacter porticola

Class: Purine metabolism. Proteins placed by automatic annotation (unreviewed entries).

Sub-pathway: AMP from ADP
Step 1 of 1: adenylate kinase (EC 2.7.4.3). Genes: adk1 (PhaeoP97_00413, A0A1L3I174), adk2 (PhaeoP97_01291, A0A1L3I3N5)
  AMP + ATP = 2 ADP [RHEA:12973]

Sub-pathway: AMP from adenine
Step 1 of 1: adenine phosphoribosyltransferase (EC 2.4.2.7). Genes: apt (PhaeoP97_02718, A0A1L3I7J8)
  AMP + diphosphate = 5-phospho-alpha-D-ribose 1-diphosphate + adenine [RHEA:16609]
